1,6-anhydro-N-acetylmuramate degradation in Aliiruegeria haliotis

Class: Amino-sugar metabolism. Proteins placed by automatic annotation (unreviewed entries).

Member: anhydro-N-acetylmuramic acid kinase (EC 2.7.1.170). Genes: anmK (CLV78_10966, A0A2T0RJU7)
  1,6-anhydro-N-acetyl-beta-muramate + ATP + H2O = N-acetyl-D-muramate 6-phosphate + ADP + H(+) [RHEA:24952]
